Organism: Hesseltinella vesiculosa. Proteins placed by automatic annotation (unreviewed entries).

Sub-pathway: malonyl-CoA from acetyl-CoA
Step 1 of 1: biotin carboxylase (EC 6.3.4.14); acetyl-CoA carboxylase (EC 6.4.1.2). Genes: DM01DRAFT_1334198 (A0A1X2GNB1)
  N(6)-biotinyl-L-lysyl-[protein] + hydrogencarbonate + ATP = N(6)-carboxybiotinyl-L-lysyl-[protein] + ADP + phosphate + H(+) [RHEA:13501]
  hydrogencarbonate + acetyl-CoA + ATP = malonyl-CoA + ADP + phosphate + H(+) [RHEA:11308]

Pathway: malonyl-CoA biosynthesis (lipid metabolism) in Hesseltinella vesiculosa.
